Organism: Actinoallomurus bryophytorum. Proteins placed by automatic annotation (unreviewed entries).

Sub-pathway: protein N(6)-(lipoyl)lysine from octanoyl-[acyl-carrier-protein]
Step 1 of 2: lipoyl(octanoyl) transferase (EC 2.3.1.181). Genes: lipB (FB559_0236, A0A543CCF8), FB559_4479 (A0A543CP20)
  octanoyl-[ACP] + L-lysyl-[protein] = N(6)-octanoyl-L-lysyl-[protein] + holo-[ACP] + H(+) [RHEA:17665]
Step 2 of 2: lipoyl synthase (EC 2.8.1.8). Genes: lipA (FB559_4394, A0A543CNT2)
  [[Fe-S] cluster scaffold protein carrying a second [4Fe-4S](2+) cluster] + N(6)-octanoyl-L-lysyl-[protein] + 2 oxidized [2Fe-2S]-[ferredoxin] + 2 S-adenosyl-L-methionine + 4 H(+) = [[Fe-S] cluster scaffold protein] + N(6)-[(R)-dihydrolipoyl]-L-lysyl-[protein] + 4 Fe(3+) + 2 hydrogen sulfide + 2 5'-deoxyadenosine + 2 L-methionine + 2 reduced [2Fe-2S]-[ferredoxin] [RHEA:16585]

Pathway: protein lipoylation via endogenous pathway (protein modification) in Actinoallomurus bryophytorum.
